Subunit: RAP1GDS1
Organism: Homo sapiens

Predicted complexes listed under this subunit:
1. DIRAS1, RAP1GDS1 [hu.MAP2]
2. NAA10, RAP1GDS1, PNISR, NAA15 [hu.MAP]
3. UNC13B, DIRAS1, RAP1GDS1, SLC9A5, SNX20, DIRAS2 [hu.MAP3]
4. UNC13B, DIRAS1, RAP1GDS1, SLC9A5, TOP1MT, DIRAS2, UNC13A [hu.MAP3]